Organism: Dongibacter bovis. Proteins placed by automatic annotation (unreviewed entries).

Other members. Genes: efp (HF878_04030, A0A848B3Z5)

Pathway: polypeptide chain elongation (protein biosynthesis) in Dongibacter bovis.
